# Purine metabolism - Staphylococcus lutrae
KEGG pathway slz00230
Organism: Staphylococcus lutrae (Prokaryotes > Bacteria > Bacilli > Staphylococcus)
Derived from the reference map by orthology, which does not show that the pathway is active here.
Class: Metabolism > Nucleotide metabolism

## De novo purine biosynthesis, PRPP + glutamine => IMP (module M00048, complete in this genome)
(1) 5-Phospho-alpha-D-ribose 1-diphosphate + L-Glutamine => 5-Phosphoribosylamine. 5-Phosphoribosylamine + Diphosphate + L-Glutamate <=> L-Glutamine + 5-Phospho-alpha-D-ribose 1-diphosphate + H2O (R01072, EC 2.4.2.14). Catalysed by amidophosphoribosyltransferase: B5P37_09420.
(2) 5-Phosphoribosylamine => 5'-Phosphoribosylglycinamide. ATP + 5-Phosphoribosylamine + Glycine <=> ADP + Orthophosphate + 5'-Phosphoribosylglycinamide (R04144, EC 6.3.4.13). Catalysed by phosphoribosylamine---glycine ligase: B5P37_09440.
(3) 5'-Phosphoribosylglycinamide => 5'-Phosphoribosyl-N-formylglycinamide. 10-Formyltetrahydrofolate + 5'-Phosphoribosylglycinamide <=> Tetrahydrofolate + 5'-Phosphoribosyl-N-formylglycinamide (R04325, EC 2.1.2.2). Catalysed by phosphoribosylglycinamide formyltransferase 1: B5P37_09430.
(4) 5'-Phosphoribosyl-N-formylglycinamide => 2-(Formamido)-N1-(5'-phosphoribosyl)acetamidine. ATP + 5'-Phosphoribosyl-N-formylglycinamide + L-Glutamine + H2O <=> ADP + Orthophosphate + 2-(Formamido)-N1-(5'-phosphoribosyl)acetamidine + L-Glutamate (R04463, EC 6.3.5.3). Catalysed by phosphoribosylformylglycinamidine synthase subunit PurS: B5P37_09405; phosphoribosylformylglycinamidine synthase subunit PurQ / glutaminase: B5P37_09410; phosphoribosylformylglycinamidine synthase subunit PurL: B5P37_09415.
(5) 2-(Formamido)-N1-(5'-phosphoribosyl)acetamidine => Aminoimidazole ribotide. ATP + 2-(Formamido)-N1-(5'-phosphoribosyl)acetamidine <=> ADP + Orthophosphate + Aminoimidazole ribotide (R04208, EC 6.3.3.1). Catalysed by phosphoribosylformylglycinamidine cyclo-ligase: B5P37_09425.
(6) Aminoimidazole ribotide => 5-Carboxyamino-1-(5-phospho-D-ribosyl)imidazole. ATP + Aminoimidazole ribotide + HCO3- <=> ADP + Orthophosphate + 5-Carboxyamino-1-(5-phospho-D-ribosyl)imidazole (R07404, EC 6.3.4.18). Catalysed by 5-(carboxyamino)imidazole ribonucleotide synthase: B5P37_09395.
(7) 5-Carboxyamino-1-(5-phospho-D-ribosyl)imidazole <=> 1-(5-Phospho-D-ribosyl)-5-amino-4-imidazolecarboxylate (R07405, EC 5.4.99.18). Catalysed by 5-(carboxyamino)imidazole ribonucleotide mutase: B5P37_09390.
(8) 1-(5-Phospho-D-ribosyl)-5-amino-4-imidazolecarboxylate <=> 1-(5'-Phosphoribosyl)-5-amino-4-(N-succinocarboxamide)-imidazole. ATP + 1-(5-Phospho-D-ribosyl)-5-amino-4-imidazolecarboxylate + L-Aspartate <=> ADP + Orthophosphate + 1-(5'-Phosphoribosyl)-5-amino-4-(N-succinocarboxamide)-imidazole (R04591, EC 6.3.2.6). Catalysed by phosphoribosylaminoimidazole-succinocarboxamide synthase: B5P37_09400.
(9) 1-(5'-Phosphoribosyl)-5-amino-4-(N-succinocarboxamide)-imidazole <=> 1-(5'-Phosphoribosyl)-5-amino-4-imidazolecarboxamide. 1-(5'-Phosphoribosyl)-5-amino-4-(N-succinocarboxamide)-imidazole <=> Fumarate + 1-(5'-Phosphoribosyl)-5-amino-4-imidazolecarboxamide (R04559, EC 4.3.2.2). Catalysed by adenylosuccinate lyase: B5P37_02000.
(10) 1-(5'-Phosphoribosyl)-5-amino-4-imidazolecarboxamide => 1-(5'-Phosphoribosyl)-5-formamido-4-imidazolecarboxamide. 10-Formyltetrahydrofolate + 1-(5'-Phosphoribosyl)-5-amino-4-imidazolecarboxamide <=> Tetrahydrofolate + 1-(5'-Phosphoribosyl)-5-formamido-4-imidazolecarboxamide (R04560, EC 2.1.2.3). Catalysed by phosphoribosylaminoimidazolecarboxamide formyltransferase / IMP cyclohydrolase: B5P37_09435.
(11) 1-(5'-Phosphoribosyl)-5-formamido-4-imidazolecarboxamide <=> IMP. IMP + H2O <=> 1-(5'-Phosphoribosyl)-5-formamido-4-imidazolecarboxamide (R01127, EC 3.5.4.10). Catalysed by phosphoribosylaminoimidazolecarboxamide formyltransferase / IMP cyclohydrolase: B5P37_09435.

## Guanine ribonucleotide biosynthesis, IMP => GDP,GTP (module M00050, complete in this genome)
(1) IMP => Xanthosine 5'-phosphate. IMP + NAD+ + H2O <=> Xanthosine 5'-phosphate + NADH + H+ (R01130, EC 1.1.1.205). Catalysed by IMP dehydrogenase: B5P37_06295.
(2) Xanthosine 5'-phosphate => GMP. ATP + Xanthosine 5'-phosphate + Ammonia <=> AMP + Diphosphate + GMP (R01230, EC 6.3.5.2). Catalysed by GMP synthase (glutamine-hydrolysing): B5P37_06300. Alternatively: ATP + Xanthosine 5'-phosphate + L-Glutamine + H2O <=> AMP + Diphosphate + GMP + L-Glutamate (R01231, EC 6.3.5.2). Catalysed by GMP synthase (glutamine-hydrolysing): B5P37_06300.
(3) GMP <=> GDP. ATP + GMP <=> ADP + GDP (R00332, EC 2.7.4.8). Catalysed by guanylate kinase: B5P37_10130.
(4) GDP <=> GTP. ATP + GDP <=> ADP + GTP (R00330, EC 2.7.4.6). Catalysed by nucleoside-diphosphate kinase: B5P37_11400.

## Adenine ribonucleotide biosynthesis, IMP => ADP,ATP (module M00049, complete in this genome)
(1) IMP => N6-(1,2-Dicarboxyethyl)-AMP. GTP + IMP + L-Aspartate <=> GDP + Orthophosphate + N6-(1,2-Dicarboxyethyl)-AMP (R01135, EC 6.3.4.4). Catalysed by adenylosuccinate synthase: B5P37_05880.
(2) N6-(1,2-Dicarboxyethyl)-AMP => AMP. N6-(1,2-Dicarboxyethyl)-AMP <=> Fumarate + AMP (R01083, EC 4.3.2.2). Catalysed by adenylosuccinate lyase: B5P37_02000.
(3) AMP <=> ADP. ATP + AMP <=> 2 ADP (R00127, EC 2.7.4.3). Catalysed by adenylate kinase: B5P37_03220.
(4) ADP <=> ATP. ATP + NDP <=> ADP + Nucleoside triphosphate (R00331, EC 2.7.4.6). Catalysed by nucleoside-diphosphate kinase: B5P37_11400.

## Deoxyribonucleotide biosynthesis, ADP/GDP/CDP/UDP => dATP/dGTP/dCTP/dUTP (module M00053, complete in this genome)
(1) ADP => dADP. dADP + Thioredoxin disulfide + H2O <=> Thioredoxin + ADP (R02017, EC 1.17.4.1). Catalysed by ribonucleoside-diphosphate reductase alpha chain: B5P37_08045; ribonucleoside-diphosphate reductase beta chain: B5P37_08050.
(2) dADP <=> dATP. ATP + dADP <=> ADP + dATP (R01137, EC 2.7.4.6). Catalysed by nucleoside-diphosphate kinase: B5P37_11400.
(3) New starting compound: GDP => dGDP. dGDP + Thioredoxin disulfide + H2O <=> GDP + Thioredoxin (R02019, EC 1.17.4.1). Catalysed by ribonucleoside-diphosphate reductase alpha chain: B5P37_08045; ribonucleoside-diphosphate reductase beta chain: B5P37_08050.
(4) dGDP <=> dGTP. ATP + dGDP <=> ADP + dGTP (R01857, EC 2.7.4.6). Catalysed by nucleoside-diphosphate kinase: B5P37_11400.
(5) New starting compound: CDP => dCDP. dCDP + Thioredoxin disulfide + H2O <=> Thioredoxin + CDP (R02024, EC 1.17.4.1). Catalysed by ribonucleoside-diphosphate reductase alpha chain: B5P37_08045; ribonucleoside-diphosphate reductase beta chain: B5P37_08050.
(6) dCDP => dCTP. ATP + dCDP <=> ADP + dCTP (R02326, EC 2.7.4.6). Catalysed by nucleoside-diphosphate kinase: B5P37_11400.
(7) New starting compound: UDP => dUDP. dUDP + Thioredoxin disulfide + H2O <=> Thioredoxin + UDP (R02018, EC 1.17.4.1). Catalysed by ribonucleoside-diphosphate reductase alpha chain: B5P37_08045; ribonucleoside-diphosphate reductase beta chain: B5P37_08050.
(8) dUDP => dUTP. ATP + dUDP <=> ADP + dUTP (R02331, EC 2.7.4.6). Catalysed by nucleoside-diphosphate kinase: B5P37_11400.

## Further reactions
* Adenosine => Inosine. Adenosine + H2O <=> Inosine + Ammonia (R01560, EC 3.5.4.4). Catalysed by purine-nucleoside/S-methyl-5'-thioadenosine phosphorylase / adenosine deaminase: B5P37_09975.
* Inosine <=> Hypoxanthine. Inosine + Orthophosphate <=> Hypoxanthine + alpha-D-Ribose 1-phosphate (R01863, EC 2.4.2.1). Catalysed by purine-nucleoside phosphorylase: B5P37_02700; purine-nucleoside/S-methyl-5'-thioadenosine phosphorylase / adenosine deaminase: B5P37_09975.
* Guanosine <=> Guanine. Guanosine + Orthophosphate <=> Guanine + alpha-D-Ribose 1-phosphate (R02147, EC 2.4.2.1). Catalysed by purine-nucleoside phosphorylase: B5P37_02700; purine-nucleoside/S-methyl-5'-thioadenosine phosphorylase / adenosine deaminase: B5P37_09975.
* D-Ribose 5-phosphate => 5-Phospho-alpha-D-ribose 1-diphosphate. ATP + D-Ribose 5-phosphate <=> AMP + 5-Phospho-alpha-D-ribose 1-diphosphate (R01049, EC 2.7.6.1). Catalysed by ribose-phosphate pyrophosphokinase: B5P37_06800.
* 1-(5'-Phosphoribosyl)-5-amino-4-imidazolecarboxamide <=> 5-Amino-4-imidazolecarboxyamide. 1-(5'-Phosphoribosyl)-5-amino-4-imidazolecarboxamide + Diphosphate <=> 5-Amino-4-imidazolecarboxyamide + 5-Phospho-alpha-D-ribose 1-diphosphate (R04378, EC 2.4.2.7). Catalysed by adenine phosphoribosyltransferase: B5P37_00520.
* Hypoxanthine => IMP. IMP + Diphosphate <=> Hypoxanthine + 5-Phospho-alpha-D-ribose 1-diphosphate (R01132, EC 2.4.2.8). Catalysed by hypoxanthine phosphoribosyltransferase: B5P37_06850.
* Adenine <=> Deoxyadenosine. Deoxyadenosine + Orthophosphate <=> Adenine + 2-Deoxy-D-ribose 1-phosphate (R02557, EC 2.4.2.1). Catalysed by purine-nucleoside phosphorylase: B5P37_02700.
* Deoxyadenosine => dAMP. ATP + Deoxyadenosine <=> ADP + dAMP (R02089, EC 2.7.1.76). Catalysed by deoxyadenosine/deoxycytidine kinase: B5P37_07205.
* dAMP <=> dADP. ATP + dAMP <=> ADP + dADP (R01547, EC 2.7.4.3). Catalysed by adenylate kinase: B5P37_03220.
* Deoxyinosine <=> Hypoxanthine. Deoxyinosine + Orthophosphate <=> Hypoxanthine + 2-Deoxy-D-ribose 1-phosphate (R02748, EC 2.4.2.1). Catalysed by purine-nucleoside phosphorylase: B5P37_02700.
* AMP <=> Adenine. AMP + Diphosphate <=> Adenine + 5-Phospho-alpha-D-ribose 1-diphosphate (R00190, EC 2.4.2.7). Catalysed by adenine phosphoribosyltransferase: B5P37_00520.
* Adenosine <=> Adenine. Adenosine + Orthophosphate <=> Adenine + alpha-D-Ribose 1-phosphate (R01561, EC 2.4.2.1). Catalysed by purine-nucleoside phosphorylase: B5P37_02700; purine-nucleoside/S-methyl-5'-thioadenosine phosphorylase / adenosine deaminase: B5P37_09975.
* Xanthine => Xanthosine 5'-phosphate. Xanthosine 5'-phosphate + Diphosphate <=> Xanthine + 5-Phospho-alpha-D-ribose 1-diphosphate (R02142, EC 2.4.2.22, 2.4.2.8). Catalysed by hypoxanthine phosphoribosyltransferase: B5P37_06850; xanthine phosphoribosyltransferase: B5P37_06285.
* Xanthosine <=> Xanthine. Xanthosine + Orthophosphate <=> Xanthine + alpha-D-Ribose 1-phosphate (R02297, EC 2.4.2.1). Catalysed by purine-nucleoside phosphorylase: B5P37_02700.
* Urea => HCO3- + Ammonia. Urea + 2 H2O <=> HCO3- + 2 Ammonia (R13420, EC 3.5.1.5). Catalysed by urease subunit alpha: B5P37_04515; urease subunit beta: B5P37_04520; urease subunit gamma: B5P37_04525.
* ATP => dATP. ATP + Formate <=> dATP + CO2 + H2O (R11634, EC 1.1.98.6). Catalysed by ribonucleoside-triphosphate reductase (formate): B5P37_05010.
* GMP => IMP. IMP + Ammonia + NADP+ <=> GMP + NADPH + H+ (R01134, EC 1.7.1.7). Catalysed by GMP reductase: B5P37_10890.
* Guanine => GMP. GMP + Diphosphate <=> Guanine + 5-Phospho-alpha-D-ribose 1-diphosphate (R01229, EC 2.4.2.22, 2.4.2.8). Catalysed by hypoxanthine phosphoribosyltransferase: B5P37_06850; xanthine phosphoribosyltransferase: B5P37_06285.
* dGTP => dGMP. dGTP + H2O <=> dGMP + Diphosphate (R01855, EC 3.6.1.-). Catalysed by XTP/dITP diphosphohydrolase: B5P37_09800.
* Deoxyguanosine <=> dGMP. ATP + Deoxyguanosine <=> ADP + dGMP (R01967, EC 2.7.1.113). Catalysed by deoxyguanosine kinase: B5P37_07210.
* dGMP <=> dGDP. ATP + dGMP <=> ADP + dGDP (R02090, EC 2.7.4.8). Catalysed by guanylate kinase: B5P37_10130.
* N6-Succino-2-amino-2'-deoxyadenylate => dZMP. N6-Succino-2-amino-2'-deoxyadenylate <=> dZMP + Fumarate (R12851, EC 4.3.2.2). Catalysed by adenylosuccinate lyase: B5P37_02000.
* dZMP => dZDP. dZMP + ATP <=> dZDP + ADP (R12852, EC 2.7.4.8). Catalysed by guanylate kinase: B5P37_10130.
* dZDP => dZTP. dZDP + ATP <=> dZTP + ADP (R12853, EC 2.7.4.6). Catalysed by nucleoside-diphosphate kinase: B5P37_11400.
* Deoxyguanosine <=> Guanine. Deoxyguanosine + Orthophosphate <=> Guanine + 2-Deoxy-D-ribose 1-phosphate (R01969, EC 2.4.2.1). Catalysed by purine-nucleoside phosphorylase: B5P37_02700.
* GTP => Guanosine 3'-diphosphate 5'-triphosphate. ATP + GTP <=> AMP + Guanosine 3'-diphosphate 5'-triphosphate (R00429, EC 2.7.6.5). Catalysed by GTP diphosphokinase / guanosine-3',5'-bis(diphosphate) 3'-diphosphatase: B5P37_00515; GTP pyrophosphokinase: B5P37_04430, B5P37_04435, B5P37_09010.
* Guanosine 3'-diphosphate 5'-triphosphate <=> Guanosine 3',5'-bis(diphosphate). Guanosine 3'-diphosphate 5'-triphosphate + H2O <=> Guanosine 3',5'-bis(diphosphate) + Orthophosphate (R03409, EC 3.6.1.11, 3.6.1.40). Catalysed by exopolyphosphatase / guanosine-5'-triphosphate,3'-diphosphate pyrophosphatase: B5P37_01495.
* Guanosine 3',5'-bis(diphosphate) <=> GDP. Guanosine 3',5'-bis(diphosphate) + H2O <=> GDP + Diphosphate (R00336, EC 3.1.7.2). Catalysed by GTP diphosphokinase / guanosine-3',5'-bis(diphosphate) 3'-diphosphatase: B5P37_00515.
* GTP => dGTP. GTP + Formate <=> dGTP + CO2 + H2O (R11633, EC 1.1.98.6). Catalysed by ribonucleoside-triphosphate reductase (formate): B5P37_05010.
* IDP <=> ITP. ATP + IDP <=> ADP + ITP (R00722, EC 2.7.4.6). Catalysed by nucleoside-diphosphate kinase: B5P37_11400.
* ITP => IMP. ITP + H2O <=> IMP + Diphosphate (R00720, EC 3.6.1.66). Catalysed by XTP/dITP diphosphohydrolase: B5P37_09800.
* ADP-ribose => D-Ribose 5-phosphate. ADP-ribose + H2O <=> AMP + D-Ribose 5-phosphate (R01054, EC 3.6.1.13, 3.6.1.-). Catalysed by ADP-ribose diphosphatase: B5P37_11540.
* alpha-D-Ribose 1-phosphate <=> D-Ribose 5-phosphate (R01057, EC 5.4.2.2, 5.4.2.7). Catalysed by phosphoglucomutase: B5P37_09290; phosphopentomutase: B5P37_04735.
* XTP => Xanthosine 5'-phosphate. XTP + H2O <=> Xanthosine 5'-phosphate + Diphosphate (R02720, EC 3.6.1.66). Catalysed by XTP/dITP diphosphohydrolase: B5P37_09800.
* dIDP <=> dITP. ATP + dIDP <=> ADP + dITP (R03530, EC 2.7.4.6). Catalysed by nucleoside-diphosphate kinase: B5P37_11400.
* dITP => 2'-Deoxyinosine 5'-phosphate. dITP + H2O <=> 2'-Deoxyinosine 5'-phosphate + Diphosphate (R03531, EC 3.6.1.66). Catalysed by XTP/dITP diphosphohydrolase: B5P37_09800.
* 2',3'-Cyclic AMP => 3'-AMP. 2',3'-Cyclic AMP + H2O <=> 3'-AMP (R03537, EC 3.1.4.16). Catalysed by 2',3'-cyclic-nucleotide 2'-phosphodiesterase / 3'-nucleotidase: B5P37_09140; 2',3'-cyclic-nucleotide 2'-phosphodiesterase: B5P37_10635.
* 3'-AMP => Adenosine. 3'-AMP + H2O <=> Adenosine + Orthophosphate (R01562, EC 3.1.3.6). Catalysed by 2',3'-cyclic-nucleotide 2'-phosphodiesterase / 3'-nucleotidase: B5P37_09140.
* 2',3'-Cyclic GMP => Guanosine 3'-phosphate. 2',3'-Cyclic GMP + H2O <=> Guanosine 3'-phosphate (R05135, EC 3.1.4.16). Catalysed by 2',3'-cyclic-nucleotide 2'-phosphodiesterase / 3'-nucleotidase: B5P37_09140; 2',3'-cyclic-nucleotide 2'-phosphodiesterase: B5P37_10635.
* Guanosine 3'-phosphate => Guanosine. Guanosine 3'-phosphate + H2O <=> Guanosine + Orthophosphate (R02148, EC 3.1.3.6). Catalysed by 2',3'-cyclic-nucleotide 2'-phosphodiesterase / 3'-nucleotidase: B5P37_09140.

## Modules complete in this genome
* De novo purine biosynthesis, PRPP + glutamine => IMP (M00048)
* Adenine ribonucleotide biosynthesis, IMP => ADP,ATP (M00049)
* Guanine ribonucleotide biosynthesis, IMP => GDP,GTP (M00050)
* Deoxyribonucleotide biosynthesis, ADP/GDP/CDP/UDP => dATP/dGTP/dCTP/dUTP (M00053)
* PRPP biosynthesis, ribose-5P => PRPP (M00005)
